# Cyanoamino acid metabolism - Mycolicibacterium smegmatis MC2 155
KEGG pathway msb00460
Organism: Mycolicibacterium smegmatis MC2 155 (Prokaryotes > Bacteria > Actinomycetota > Mycolicibacterium)
Genes are placed on KEGG's reference pathway by orthology. The organism may not use every step.
Class: Metabolism > Metabolism of other amino acids

Reactions:
Formamide => Ammonia. Formamide + H2O <=> Formate + Ammonia (R00524, EC 3.5.1.49). Catalysed by formamidase: LJ00_02395, LJ00_21630, LJ00_26375; formamidase: amiF (LJ00_16935).
alpha-Aminopropiononitrile => Alanine. alpha-Aminopropiononitrile + 2 H2O <=> Alanine + Ammonia (R03542, EC 3.5.5.1). Catalysed by nitrilase: LJ00_05570, LJ00_20520, LJ00_26555.
gamma-Amino-gamma-cyanobutanoate => Glutamate. gamma-Amino-gamma-cyanobutanoate + 2 H2O <=> Glutamate + Ammonia (R01887, EC 3.5.5.1). Catalysed by nitrilase: LJ00_05570, LJ00_20520, LJ00_26555.
L-Asparagine => L-Aspartate. L-Asparagine + H2O <=> L-Aspartate + Ammonia (R00485, EC 3.5.1.1). Catalysed by L-asparaginase: LJ00_15775.
3-Cyano-L-alanine => gamma-Glutamyl-beta-cyanoalanine. 3-Cyano-L-alanine + L-Glutamate <=> gamma-Glutamyl-beta-cyanoalanine + H2O (R03970, EC 2.3.2.2). Catalysed by gamma-glutamyltranspeptidase / glutathione hydrolase: LJ00_00925, LJ00_07310, LJ00_15305.
3-Aminopropiononitrile => gamma-Glutamyl-beta-aminopropiononitrile. 3-Aminopropiononitrile + L-Glutamate <=> gamma-Glutamyl-beta-aminopropiononitrile + H2O (R03971, EC 2.3.2.2). Catalysed by gamma-glutamyltranspeptidase / glutathione hydrolase: LJ00_00925, LJ00_07310, LJ00_15305.
Dhurrin => (S)-4-Hydroxymandelonitrile. Dhurrin + H2O <=> (S)-4-Hydroxymandelonitrile + beta-D-Glucose (R10035, EC 3.2.1.21). Catalysed by beta-glucosidase: LJ00_12720; beta-glucosidase: LJ00_25435.
Glycine <=> L-Serine. 5,10-Methylenetetrahydrofolate + Glycine + H2O <=> Tetrahydrofolate + L-Serine (R00945, EC 2.1.2.1). Catalysed by glycine hydroxymethyltransferase: LJ00_25960.
Prunasin => Mandelonitrile. Prunasin + H2O <=> Mandelonitrile + D-Glucose (R02558, EC 3.2.1.21). Catalysed by beta-glucosidase: LJ00_12720; beta-glucosidase: LJ00_25435.
Amygdalin => Prunasin. Prunasin + D-Glucose <=> Amygdalin + H2O (R02985, EC 3.2.1.21). Catalysed by beta-glucosidase: LJ00_12720; beta-glucosidase: LJ00_25435.
Lotaustralin => (2R)-2-Hydroxy-2-methylbutanenitrile. Lotaustralin + H2O <=> (2R)-2-Hydroxy-2-methylbutanenitrile + beta-D-Glucose (R10039, EC 3.2.1.21). Catalysed by beta-glucosidase: LJ00_12720; beta-glucosidase: LJ00_25435.
Linamarin => Acetone cyanohydrin. Linamarin + H2O <=> Acetone cyanohydrin + beta-D-Glucose (R10040, EC 3.2.1.21). Catalysed by beta-glucosidase: LJ00_12720; beta-glucosidase: LJ00_25435.
